Caffeine metabolism - Beta vulgaris (sugar beet)
KEGG pathway bvg00232
Organism: Beta vulgaris (sugar beet) (Eukaryotes > Plants > Eudicots > Goosefoot family)
Derived from the reference map by orthology, which does not show that the pathway is active here.
Class: Metabolism > Biosynthesis of other secondary metabolites

Reactions:
- 1-Methylxanthine => 1-Methyluric acid. 1-Methylxanthine + H2O + Oxygen <=> 1-Methyluric acid + Hydrogen peroxide (R07942, EC 1.17.3.2). Catalysed by xanthine dehydrogenase/oxidase: 104889971.
- 1,3,7-Trimethyluric acid => 3,6,8-Trimethylallantoin. 1,3,7-Trimethyluric acid + Oxygen + 2 H2O <=> 3,6,8-Trimethylallantoin + CO2 + Hydrogen peroxide (R07981, EC 1.7.3.3). Catalysed by urate oxidase: 104907803.
- 1,7-Dimethylxanthine => 1,7-Dimethyluric acid. 1,7-Dimethylxanthine + Oxygen + H2O <=> 1,7-Dimethyluric acid + Hydrogen peroxide (R07977, EC 1.17.3.2). Catalysed by xanthine dehydrogenase/oxidase: 104889971.
- Theobromine => 3,7-Dimethyluric acid. Theobromine + H2O + Oxygen <=> 3,7-Dimethyluric acid + Hydrogen peroxide (R07978, EC 1.17.3.2). Catalysed by xanthine dehydrogenase/oxidase: 104889971.
- 7-Methylxanthine => 7-Methyluric acid. 7-Methylxanthine + Oxygen + H2O <=> 7-Methyluric acid + Hydrogen peroxide (R07979, EC 1.17.3.2). Catalysed by xanthine dehydrogenase/oxidase: 104889971.
